Thiamine metabolism - Thermoproteus tenax
KEGG pathway ttn00730
Organism: Thermoproteus tenax (Prokaryotes > Archaea > Thermoproteota > Thermoproteus)
Projected from a reference pathway through KEGG orthologs, so not all of it need apply to this organism.
Class: Metabolism > Metabolism of cofactors and vitamins

[Thiamine biosynthesis, prokaryotes, AIR (+ DXP/tyrosine) => TMP/TPP (module M00127, partly present)]
Step 1: Sulfur-carrier protein => Adenylyl-[sulfur-carrier protein]. Reaction R07459. No gene is listed for this step.
Step 2: Adenylyl-[sulfur-carrier protein] => Thiocarboxy-[sulfur-carrier protein]. [Enzyme]-S-sulfanylcysteine + Adenylyl-[sulfur-carrier protein] + Reduced acceptor <=> AMP + Thiocarboxy-[sulfur-carrier protein] + [Enzyme]-cysteine + Acceptor (R07461, EC 2.8.1.4). Catalysed by tRNA uracil 4-sulfurtransferase: thiI (TTX_0620).
Step 3: New starting compound: L-Tyrosine => Iminoglycine. Reaction R10246. No gene is listed for this step.
Step 4: 1-Deoxy-D-xylulose 5-phosphate + Iminoglycine + Thiocarboxy-[sulfur-carrier protein] => 2-[(2R,5Z)-2-Carboxy-4-methylthiazol-5(2H)-ylidene]ethyl phosphate. Reaction R10247. No gene is listed for this step.
Step 5: 2-[(2R,5Z)-2-Carboxy-4-methylthiazol-5(2H)-ylidene]ethyl phosphate => 2-(2-Carboxy-4-methylthiazol-5-yl)ethyl phosphate. Reaction R09977. No gene is listed for this step.
Step 6: New starting compound: Aminoimidazole ribotide => 4-Amino-2-methyl-5-(phosphooxymethyl)pyrimidine. Aminoimidazole ribotide + S-Adenosyl-L-methionine <=> 4-Amino-2-methyl-5-(phosphooxymethyl)pyrimidine + 5'-Deoxyadenosine + L-Methionine + Formate + CO (R03472, EC 4.1.99.17). Catalysed by phosphomethylpyrimidine synthase: thiC (TTX_0287).
Step 7: 4-Amino-2-methyl-5-(phosphooxymethyl)pyrimidine => 4-Amino-5-hydroxymethyl-2-methylpyrimidine diphosphate. ATP + 4-Amino-2-methyl-5-(phosphooxymethyl)pyrimidine <=> ADP + 4-Amino-5-hydroxymethyl-2-methylpyrimidine diphosphate (R04509, EC 2.7.4.7). Catalysed by hydroxymethylpyrimidine kinase / phosphomethylpyrimidine kinase / thiamine-phosphate diphosphorylase: thiD (TTX_0857).
Step 8: 4-Amino-5-hydroxymethyl-2-methylpyrimidine diphosphate + 2-(2-Carboxy-4-methylthiazol-5-yl)ethyl phosphate => Thiamin monophosphate. 4-Amino-5-hydroxymethyl-2-methylpyrimidine diphosphate + 2-(2-Carboxy-4-methylthiazol-5-yl)ethyl phosphate <=> Thiamin monophosphate + Diphosphate + CO2 (R10712, EC 2.5.1.3). Catalysed by hydroxymethylpyrimidine kinase / phosphomethylpyrimidine kinase / thiamine-phosphate diphosphorylase: thiD.
Step 9: Thiamin monophosphate => Thiamin diphosphate. ATP + Thiamin monophosphate <=> ADP + Thiamin diphosphate (R00617, EC 2.7.4.16). Catalysed by thiamine-monophosphate kinase: thiL (TTX_2042).

[Thiamine salvage pathway, HMP/HET => TMP (module M00899, partly present)]
Step 1: 5-(2-Hydroxyethyl)-4-methylthiazole => 4-Methyl-5-(2-phosphooxyethyl)thiazole. Reaction R04448. No gene is listed for this step.
Step 2: New starting compound: 4-Amino-5-hydroxymethyl-2-methylpyrimidine => 4-Amino-2-methyl-5-(phosphooxymethyl)pyrimidine. ATP + 4-Amino-5-hydroxymethyl-2-methylpyrimidine <=> ADP + 4-Amino-2-methyl-5-(phosphooxymethyl)pyrimidine (R03471, EC 2.7.1.49). Catalysed by hydroxymethylpyrimidine kinase / phosphomethylpyrimidine kinase / thiamine-phosphate diphosphorylase: thiD.
Step 3: 4-Amino-2-methyl-5-(phosphooxymethyl)pyrimidine => 4-Amino-5-hydroxymethyl-2-methylpyrimidine diphosphate. Reaction R04509 (thiD), as in step 7 of module M00127.
Step 4: 4-Amino-5-hydroxymethyl-2-methylpyrimidine diphosphate + 4-Methyl-5-(2-phosphooxyethyl)thiazole => Thiamin monophosphate. 4-Amino-5-hydroxymethyl-2-methylpyrimidine diphosphate + 4-Methyl-5-(2-phosphooxyethyl)thiazole <=> Diphosphate + Thiamin monophosphate (R03223, EC 2.5.1.3). Catalysed by hydroxymethylpyrimidine kinase / phosphomethylpyrimidine kinase / thiamine-phosphate diphosphorylase: thiD.

[Further reactions]
* Thiamin diphosphate => Thiamin monophosphate. Thiamin diphosphate + H2O <=> Thiamin monophosphate + Orthophosphate (R00615, EC 3.6.1.15). Catalysed by nucleoside-triphosphatase: TTX_1870.
* Thiamin diphosphate => Thiamin triphosphate. Thiamin diphosphate + ADP <=> Thiamin triphosphate + AMP (R11319, EC 2.7.4.3). Catalysed by adenylate kinase: adkA (TTX_1520), TTX_2030.
* Thiamine => 4-Amino-5-hydroxymethyl-2-methylpyrimidine + 5-(2-Hydroxyethyl)-4-methylthiazole. Thiamine + H2O <=> 4-Amino-5-hydroxymethyl-2-methylpyrimidine + 5-(2-Hydroxyethyl)-4-methylthiazole + H+ (R02133, EC 3.5.99.2). Catalysed by thiaminase (transcriptional activator TenA): tenA (TTX_0325).
* 4-Amino-5-aminomethyl-2-methylpyrimidine => 4-Amino-5-hydroxymethyl-2-methylpyrimidine. 4-Amino-5-aminomethyl-2-methylpyrimidine + H2O <=> 4-Amino-5-hydroxymethyl-2-methylpyrimidine + Ammonia (R09993, EC 3.5.99.2). Catalysed by thiaminase (transcriptional activator TenA): tenA.
